Pathway: Cutin, suberine and wax biosynthesis - Citrus x clementina (clementine)
KEGG pathway cic00073
Organism: Citrus x clementina (clementine) (Eukaryotes > Plants > Eudicots > Rue family)
Genes are placed on KEGG's reference pathway by orthology. The organism may not use every step.
Class: Metabolism > Lipid metabolism

Reactions
  Long-chain aldehyde => Alkane. Long-chain aldehyde <=> Alkane + CO (R09466, EC 4.1.99.5). Catalysed by aldehyde decarbonylase: CICLE_v10019265mg, CICLE_v10019279mg, CICLE_v10011291mg.
  Hexadecanoic acid => 16-Hydroxypalmitate. Hexadecanoic acid + [Reduced NADPH---hemoprotein reductase] + Oxygen <=> 16-Hydroxypalmitate + [Oxidized NADPH---hemoprotein reductase] + H2O (R09451, EC 1.14.14.80, 1.14.-.-). Catalysed by fatty acid omega-hydroxylase: CICLE_v10019633mg, CICLE_v10019616mg; long-chain fatty acid omega-monooxygenase: CICLE_v10010274mg.
  Feruloyl-CoA + 16-Hydroxypalmitate => 16-Feruloyloxypalmitate. Feruloyl-CoA + 16-Hydroxypalmitate <=> CoA + 16-Feruloyloxypalmitate (R09106, EC 2.3.1.188). Catalysed by omega-hydroxypalmitate O-feruloyl transferase: CICLE_v10015302mg, CICLE_v10031592mg, CICLE_v10010439mg, CICLE_v10017625mg, CICLE_v10010432mg.
  16-Hydroxypalmitate <=> 16-Oxopalmitate (R09448, EC 1.1.-.-). Catalysed by fatty acid omega-hydroxy dehydrogenase: CICLE_v10025184mg.
  16-Hydroxypalmitate => 10,16-Dihydroxyhexadecanoic acid. 16-Hydroxypalmitate + NADPH + Oxygen + H+ <=> 10,16-Dihydroxyhexadecanoic acid + NADP+ + H2O (R09460, EC 1.14.-.-). Catalysed by cytochrome P450 family 77 subfamily A: CICLE_v10031286mg, CICLE_v10014970mg.
  (9Z)-Octadecenoic acid => 18-Hydroxyoleate. (9Z)-Octadecenoic acid + [Reduced NADPH---hemoprotein reductase] + Oxygen <=> 18-Hydroxyoleate + [Oxidized NADPH---hemoprotein reductase] + H2O (R09452, EC 1.14.14.80). Catalysed by long-chain fatty acid omega-monooxygenase: CICLE_v10030097mg; long-chain fatty acid omega-monooxygenase: CICLE_v10010274mg.
  18-Hydroxyoleate <=> 18-Oxooleate (R09455, EC 1.1.-.-). Catalysed by fatty acid omega-hydroxy dehydrogenase: CICLE_v10025184mg.
  18-Hydroxyoleate => 9,10-Epoxy-18-hydroxystearate. 18-Hydroxyoleate + Lipid hydroperoxide <=> 9,10-Epoxy-18-hydroxystearate + Alcohol (R09463, EC 1.11.2.3). Catalysed by peroxygenase: CICLE_v10006723mg, CICLE_v10007170mg, CICLE_v10016732mg.
  Docosanoic acid => 22-Hydroxydocosanoate. Docosanoic acid + NADPH + Oxygen + H+ <=> 22-Hydroxydocosanoate + NADP+ + H2O (R09454, EC 1.14.-.-). Catalysed by fatty acid omega-hydroxylase: CICLE_v10031117mg.
  22-Hydroxydocosanoate <=> 22-Oxodocosanoate (R09456, EC 1.1.-.-). Catalysed by fatty acid omega-hydroxy dehydrogenase: CICLE_v10025184mg.
  (9Z)-Octadecenoic acid => 9,10-Epoxystearate. (9Z)-Octadecenoic acid + Lipid hydroperoxide <=> 9,10-Epoxystearate + Alcohol (R09462, EC 1.11.2.3). Catalysed by peroxygenase: CICLE_v10006723mg, CICLE_v10007170mg, CICLE_v10016732mg.
  Long-chain acyl-CoA <=> Wax ester (R09474, EC 2.3.1.20). Catalysed by diacylglycerol/phytol O-acyltransferase: CICLE_v10000378mg, CICLE_v10014452mg, CICLE_v10017437mg, CICLE_v10014442mg.
  Long-chain acyl-CoA => Long-chain alcohol. Long-chain acyl-CoA + 2 NADPH + 2 H+ <=> Long-chain alcohol + 2 NADP+ + CoA (R10104, EC 1.2.1.84). Catalysed by alcohol-forming fatty acyl-CoA reductase: CICLE_v10028434mg, CICLE_v10028415mg, CICLE_v100206971m, CICLE_v100285071m, CICLE_v10011476mg, CICLE_v10011477mg, CICLE_v10013412mg, CICLE_v10011332mg.
